# Phytohormone action > cytokinin > perception and signal transduction > signalling pathway activator (CKI1)

Organism: Chenopodium quinoa
Source: MapMan bin assignment (MapMan store resource 546)

Genes assigned to this bin (8):
- aur62024660-ra
- aur62031616-ra
- aur62011816-ra
- aur62010751-ra
- aur62038873-ra
- aur62031642-ra
- aur62024654-ra
- aur62011809-ra

Identifier: 11.4.2.3
Parent bin: Phytohormone action > cytokinin > perception and signal transduction
